L-phenylalanine biosynthesis in Actinocorallia herbida

Class: Amino-acid biosynthesis. Proteins placed by automatic annotation (unreviewed entries).

Sub-pathway: phenylpyruvate from prephenate
Step 1 of 1: prephenate dehydratase (EC 4.2.1.51). Genes: EDD29_0434 (A0A3N1CNQ4), EDD29_8391 (A0A3N1DB14)
  prephenate + H(+) = 3-phenylpyruvate + CO2 + H2O [RHEA:21648]
